AGORA2 Jonquetella anthropi DSM 22815: Citric acid cycle
Organism: Jonquetella anthropi DSM 22815
16 reactions and 9 genes.
Reactions are grouped by the subsystem they have in other AGORA2 strains.

1. aconitase (half-reaction A, Citrate hydro-lyase) (ACONTa), EC 4.2.1.3
   Citrate ⇌ cis-Aconitate + Water  (cytoplasm)

2. aconitase (half-reaction B, Isocitrate hydro-lyase) (ACONTb), EC 4.2.1.3
   cis-Aconitate + Water ⇌ Isocitrate  (cytoplasm)

3. isocitrate dehydrogenase NAD (ICDHx), EC 1.1.1.41
   Isocitrate + Nicotinamide adenine dinucleotide ⇌ 2-Oxoglutarate + Carbon dioxide + Nicotinamide adenine dinucleotide - reduced  (cytoplasm)

4. isocitrate dehydrogenase (NADP) (ICDHyr), EC 1.1.1.42
   Isocitrate + Nicotinamide adenine dinucleotide phosphate ⇌ 2-Oxoglutarate + Carbon dioxide + Nicotinamide adenine dinucleotide phosphate - reduced  (cytoplasm)

5. 2-oxoglutarate synthase (rev) (OOR2r), EC 1.2.7.3
   Carbon dioxide + Reduced ferredoxin + Succinyl-CoA ⇌ 2-Oxoglutarate + Coenzyme A + Oxidized ferredoxin + proton  (cytoplasm)
   Genes: JONANDRAFT_RS02855 or JONANDRAFT_RS00590 or JONANDRAFT_RS00600 or JONANDRAFT_RS02865 or JONANDRAFT_RS02860 or JONANDRAFT_RS00595 or JONANDRAFT_RS00585 or JONANDRAFT_RS02850

6. Oxaloacetate synthase, reversible (OAASr), EC 2.3.3.1, 2.3.3.3, 4.1.3.7
   Citrate + Coenzyme A + proton ⇌ Acetyl-CoA + Water + Oxaloacetate  (cytoplasm)

7. Malate Dehydrogenase (MDH), EC 1.1.1.299, 1.1.1.37
   L-malate + Nicotinamide adenine dinucleotide ⇌ proton + Nicotinamide adenine dinucleotide - reduced + Oxaloacetate  (cytoplasm)

8. phosphoenolpyruvate carboxykinase (PPCKr), EC 4.1.1.49
   ATP + Oxaloacetate ⇌ ADP + Carbon dioxide + Phosphoenolpyruvate  (cytoplasm)

9. succinate dehyrdogenase (SUCD4), EC 1.3.99.1
   Flavin adenine dinucleotide reduced + Ubiquinone-8 ⇌ Flavin adenine dinucleotide oxidized + Ubiquinol-8  (cytoplasm)

10. fumarate reductase (FRD2), EC 1.3.99.1
   Fumarate + Menaquinol 8 → Menaquinone 8 + Succinate  (cytoplasm)

11. succinate dehydrogenase (SUCD1), EC 1.3.5.2
   Flavin adenine dinucleotide oxidized + Succinate ⇌ Flavin adenine dinucleotide reduced + Fumarate  (cytoplasm)

12. fumarate reductase (FRD3), EC 1.3.99.1
   2-Demethylmenaquinol 8 + Fumarate → 2-Demethylmenaquinone 8 + Succinate  (cytoplasm)

13. succinate dehydrogenase (irreversible) (SUCDi), EC 1.3.5.2
   Ubiquinone-8 + Succinate → Fumarate + Ubiquinol-8  (cytoplasm)

14. fumarate reductase (FRD7), EC 1.3.99.1
   Fumarate + Ubiquinol-8 → Ubiquinone-8 + Succinate  (cytoplasm)

15. succinyl-CoA synthetase (ADP-forming) (SUCOAS), EC 6.2.1.5
   ATP + Coenzyme A + Succinate ⇌ ADP + hydrogenphosphate + Succinyl-CoA  (cytoplasm)

16. Fumarase (FUM), EC 4.2.1.2
   Fumarate + Water ⇌ L-malate  (cytoplasm)
   Genes: JONANDRAFT_RS07600

Genes: JONANDRAFT_RS07600, JONANDRAFT_RS02855, JONANDRAFT_RS00590, JONANDRAFT_RS00600, JONANDRAFT_RS02865, JONANDRAFT_RS02860, JONANDRAFT_RS00595, JONANDRAFT_RS00585, JONANDRAFT_RS02850